# Pyruvate metabolism - Vibrio neptunius
KEGG pathway vnp00620
Organism: Vibrio neptunius (Prokaryotes > Bacteria > other Gammaproteobacteria > Vibrio)
Projected from a reference pathway through KEGG orthologs, so not all of it need apply to this organism.
Only part of this genome's gene assignments is listed here.
Class: Metabolism > Carbohydrate metabolism

Pyruvate oxidation, pyruvate => acetyl-CoA (module M00307, complete in this genome):
Step 1: Pyruvate + Thiamin diphosphate => 2-(alpha-Hydroxyethyl)thiamine diphosphate. Pyruvate + Thiamin diphosphate <=> 2-(alpha-Hydroxyethyl)thiamine diphosphate + CO2 (R00014, EC 1.2.4.1). Catalysed by pyruvate dehydrogenase E1 component: aceE (KW548_04400).
Step 2: 2-(alpha-Hydroxyethyl)thiamine diphosphate + Enzyme N6-(lipoyl)lysine <=> [Dihydrolipoyllysine-residue acetyltransferase] S-acetyldihydrolipoyllysine + Thiamin diphosphate (R03270, EC 1.2.4.1). Catalysed by pyruvate dehydrogenase E1 component: aceE.
Step 3: [Dihydrolipoyllysine-residue acetyltransferase] S-acetyldihydrolipoyllysine <=> Acetyl-CoA + Enzyme N6-(dihydrolipoyl)lysine. Acetyl-CoA + Enzyme N6-(dihydrolipoyl)lysine <=> CoA + [Dihydrolipoyllysine-residue acetyltransferase] S-acetyldihydrolipoyllysine (R02569, EC 2.3.1.12). Catalysed by pyruvate dehydrogenase E2 component (dihydrolipoyllysine-residue acetyltransferase): aceF (KW548_04405).
Alternative to steps 1-3: Pyruvate => Acetyl-CoA. Pyruvate + CoA + NAD+ <=> Acetyl-CoA + CO2 + NADH + H+ (R00209, EC 1.2.1.104). Catalysed by pyruvate dehydrogenase E1 component: aceE; dihydrolipoyl dehydrogenase: KW548_03050, lpdA (KW548_04410); pyruvate dehydrogenase E2 component (dihydrolipoyllysine-residue acetyltransferase): aceF.
Step 4: Enzyme N6-(dihydrolipoyl)lysine <=> Enzyme N6-(lipoyl)lysine. Enzyme N6-(dihydrolipoyl)lysine + NAD+ <=> Enzyme N6-(lipoyl)lysine + NADH + H+ (R07618, EC 1.8.1.4). Catalysed by dihydrolipoyl dehydrogenase: KW548_03050, lpdA.

Phosphate acetyltransferase-acetate kinase pathway, acetyl-CoA => acetate (module M00579, complete in this genome):
Step 1: Acetyl-CoA <=> Acetyl phosphate. Acetyl-CoA + Orthophosphate <=> CoA + Acetyl phosphate (R00230, EC 2.3.1.8). Catalysed by phosphate acetyltransferase: pta (KW548_12950).
Step 2: Acetyl phosphate <=> Acetate. ATP + Acetate <=> ADP + Acetyl phosphate (R00315, EC 2.7.2.1). Catalysed by acetate kinase: KW548_12945, KW548_17195.

Further reactions:
(S)-Malate <=> Pyruvate + CO2. (S)-Malate + NADP+ <=> Pyruvate + CO2 + NADPH + H+ (R00216, EC 1.1.1.40). Catalysed by malate dehydrogenase (oxaloacetate-decarboxylating)(NADP+): KW548_00980.
Oxaloacetate <=> (S)-Malate. (S)-Malate + NAD+ <=> Oxaloacetate + NADH + H+ (R00342, EC 1.1.1.37). Catalysed by malate dehydrogenase: mdh (KW548_00095), mdh (KW548_16445).
Pyruvate <=> Phosphoenolpyruvate. ATP + Pyruvate + H2O <=> AMP + Phosphoenolpyruvate + Orthophosphate (R00199, EC 2.7.9.2). Catalysed by pyruvate, water dikinase: KW548_10765, ppsA (KW548_19050).
Phosphoenolpyruvate => Pyruvate. ATP + Pyruvate <=> ADP + Phosphoenolpyruvate (R00200, EC 2.7.1.40). Catalysed by pyruvate kinase: pykF (KW548_04090).
Acetyl-CoA + Formate <=> Pyruvate. Acetyl-CoA + Formate <=> CoA + Pyruvate (R00212, EC 2.3.1.54). Catalysed by formate C-acetyltransferase: pflB (KW548_12750).
Acetyl-CoA => Acetoacetyl-CoA. 2 Acetyl-CoA <=> CoA + Acetoacetyl-CoA (R00238, EC 2.3.1.9). Catalysed by acetyl-CoA C-acetyltransferase: KW548_23780.
Acetyl-CoA => (S)-Malate. (S)-Malate + CoA <=> Acetyl-CoA + H2O + Glyoxylate (R00472, EC 2.3.3.9). Catalysed by malate synthase: aceB (KW548_20290).
(S)-Malate <=> Pyruvate. (S)-Malate + NAD+ <=> Pyruvate + CO2 + NADH + H+ (R00214, EC 1.1.1.38). Catalysed by malate dehydrogenase (oxaloacetate-decarboxylating): KW548_12360.
Acetyl-CoA => Malonyl-CoA. ATP + Acetyl-CoA + HCO3- <=> ADP + Orthophosphate + Malonyl-CoA (R00742, EC 6.4.1.2). Catalysed by acetyl-CoA carboxylase, biotin carboxylase subunit: accC (KW548_00785); acetyl-CoA carboxylase carboxyl transferase subunit beta: accD (KW548_11510), accD (KW548_14265); acetyl-CoA carboxylase biotin carboxyl carrier protein: accB (KW548_00780).
Acetyl-CoA => alpha-Isopropylmalate. alpha-Isopropylmalate + CoA <=> Acetyl-CoA + 3-Methyl-2-oxobutanoic acid + H2O (R01213, EC 2.3.3.13). Catalysed by 2-isopropylmalate synthase: leuA (KW548_16125).
Pyruvate <=> (R)-Lactate. (R)-Lactate + Quinone <=> Pyruvate + Hydroquinone (R11591, EC 1.1.5.12). Catalysed by D-lactate dehydrogenase (quinone): dld (KW548_08785).
(R)-Lactate <=> Pyruvate. (R)-Lactate + NAD+ <=> Pyruvate + NADH + H+ (R00704, EC 1.1.1.28). Catalysed by D-lactate dehydrogenase (quinone): dld; D-lactate dehydrogenase: KW548_23445.
Oxaloacetate <=> Phosphoenolpyruvate. ATP + Oxaloacetate <=> ADP + Phosphoenolpyruvate + CO2 (R00341, EC 4.1.1.49). Catalysed by phosphoenolpyruvate carboxykinase (ATP): pckA (KW548_01620).
Phosphoenolpyruvate => Pyruvate. Nucleoside triphosphate + Pyruvate <=> NDP + Phosphoenolpyruvate (R02320, EC 2.7.1.40). Catalysed by pyruvate kinase: pykF.
Oxaloacetate => Pyruvate. Oxaloacetate + 2 Sodium cation <=> Pyruvate + CO2 + 2 Sodium cation (R12212, EC 7.2.4.2). Catalysed by oxaloacetate decarboxylase (Na+ extruding) subunit alpha: oadA (KW548_16245); oxaloacetate decarboxylase (Na+ extruding) subunit gamma: KW548_16250.
(S)-Malate <=> Fumarate. (S)-Malate <=> Fumarate + H2O (R01082, EC 4.2.1.2). Catalysed by fumarate hydratase, class I: KW548_12265; fumarate hydratase, class II: KW548_22775.
Fumarate => Succinate. Quinone + Succinate <=> Hydroquinone + Fumarate (R02164, EC 1.3.5.1). Catalysed by succinate dehydrogenase flavoprotein subunit: frdA (KW548_00925); succinate dehydrogenase iron-sulfur subunit: KW548_00930; succinate dehydrogenase subunit C: frdC (KW548_00935); succinate dehydrogenase subunit D: frdD (KW548_00940).
Acetaldehyde <=> Acetyl-CoA. Acetaldehyde + CoA + NAD+ <=> Acetyl-CoA + NADH + H+ (R00228, EC 1.2.1.10). Catalysed by acetaldehyde dehydrogenase / alcohol dehydrogenase: adhE (KW548_07220).
Acetaldehyde <=> Acetate. Acetaldehyde + NADP+ + H2O <=> Acetate + NADPH + H+ (R00711, EC 1.2.1.-). Catalysed by aldehyde dehydrogenase: KW548_23095.
Ethanol <=> Acetaldehyde. Ethanol + NAD+ <=> Acetaldehyde + NADH + H+ (R00754, EC 1.1.1.1). Catalysed by S-(hydroxymethyl)glutathione dehydrogenase / alcohol dehydrogenase: KW548_23005; acetaldehyde dehydrogenase / alcohol dehydrogenase: adhE; alcohol dehydrogenase: yiaY (KW548_17420).
(R)-S-Lactoylglutathione => (R)-Lactate. (R)-S-Lactoylglutathione + H2O <=> Glutathione + (R)-Lactate (R01736, EC 3.1.2.6). Catalysed by hydroxyacylglutathione hydrolase: gloB (KW548_05500), KW548_12120.
(R)-S-Lactoylglutathione <=> Methylglyoxal. (R)-S-Lactoylglutathione <=> Glutathione + Methylglyoxal (R02530, EC 4.4.1.5). Catalysed by lactoylglutathione lyase: gloA (KW548_06515), KW548_07300, KW548_22795.

Modules complete in this genome:
Phosphate acetyltransferase-acetate kinase pathway, acetyl-CoA => acetate (M00579)
Pyruvate oxidation, pyruvate => acetyl-CoA (M00307)
